MapMan bin: RNA biosynthesis > organelle machinery > RNA polymerase activities > plastid-encoded RNA polymerase (PEP) complex > essential co-factor components > component PAP11/MURE
Species: Musa acuminata
Database: MapMan bin assignment (PLAZA 5.0)
Identifier: 15.6.1.2.2.11
Parent bin: RNA biosynthesis > organelle machinery > RNA polymerase activities > plastid-encoded RNA polymerase (PEP) complex > essential co-factor components

Genes assigned to this bin (4):
Ma10_g07890, Ma10_g07880, Ma10_g07900, Ma05_g12140
